L-methionine biosynthesis via de novo pathway in Streptomyces arboris

Class: Amino-acid biosynthesis. Proteins placed by automatic annotation (unreviewed entries).

Sub-pathway: L-homoserine from L-aspartate
Step 1 of 3: aspartate kinase (EC 2.7.2.4). Genes: F5983_23640 (A0A5N5EVY5)
  L-aspartate + ATP = 4-phospho-L-aspartate + ADP [RHEA:23776]
Step 2 of 3: aspartate-semialdehyde dehydrogenase (EC 1.2.1.11). Genes: asd (F5983_30455, A0A5N5ERW4)
  L-aspartate 4-semialdehyde + phosphate + NADP(+) = 4-phospho-L-aspartate + NADPH + H(+) [RHEA:24284]
Step 3 of 3: homoserine dehydrogenase (EC 1.1.1.3). Genes: F5983_15945 (A0A5N5ESJ8)
  L-homoserine + NAD(+) = L-aspartate 4-semialdehyde + NADH + H(+) [RHEA:15757]
  L-homoserine + NADP(+) = L-aspartate 4-semialdehyde + NADPH + H(+) [RHEA:15761]

Sub-pathway: L-methionine from L-homocysteine (MetE route)
Step 1 of 1: 5-methyltetrahydropteroyltriglutamate--homocysteine S-methyltransferase (EC 2.1.1.14). Genes: metE (F5983_27740, A0A5N5EEU3)
  5-methyltetrahydropteroyltri-L-glutamate + L-homocysteine = tetrahydropteroyltri-L-glutamate + L-methionine [RHEA:21196]

Sub-pathway: L-methionine from L-homocysteine (MetH route)
Step 1 of 1: methionine synthase (EC 2.1.1.13). Genes: metH (F5983_20720, A0A5N5EP73)
  (6S)-5-methyl-5,6,7,8-tetrahydrofolate + L-homocysteine = (6S)-5,6,7,8-tetrahydrofolate + L-methionine [RHEA:11172]

Sub-pathway: O-acetyl-L-homoserine from L-homoserine
Step 1 of 1: homoserine O-acetyltransferase (EC 2.3.1.31). Genes: metXA (F5983_06560, A0A5N5EQW3)
  L-homoserine + acetyl-CoA = O-acetyl-L-homoserine + CoA [RHEA:13701]
